Aromatic Acid Breakdown in Actinomadura oligospora ATCC 43269
Subsystem of EMBL GEMs Actinomadura oligospora ATCC 43269, a genome-scale metabolic model of Actinomadura oligospora ATCC 43269. It holds 3 reactions and 3 genes.
The model file names no subsystems; reactions are grouped by the subsystem or pathway that their identifiers have in BiGG, VMH, KEGG or MetaCyc, so a group may be only a fragment of its pathway.

1. HPA permease
   H+ [periplasm] + 3 Hydroxyphenylacetic acid [periplasm] -> H+ [cytosol] + 3 Hydroxyphenylacetic acid [cytosol]
   Genes: WP_026411847.1

2. HPA monooxygenase, EC 1.14.14.9
   H+ + NADH + O2 + 3 Hydroxyphenylacetic acid -> H2O + NAD+ + 3-4-Dihydroxyphenylacetate  (cytosol)

3. Phenylacetic acid transport via outer membrane porin
   Phenylacetic acid [extracellular space] <-> Phenylacetic acid [periplasm]
   Genes: WP_026411059.1 or WP_084336799.1